NAD biosynthesis in Polymorphum gilvum SL003B-26A1

Genome GCF_000192745.1 (Alphaproteobacteria); 6 of 9 orthologous groups present.

- NadB, Aspartate oxidase (COG0029; EC 1.4.3.16): SL003B_RS16840 (WP_013654069.1, 539 aa)
  L-aspartate + O2 = iminosuccinate + H2O2
- NadA, Quinolinate synthase (COG0379; EC 2.5.1.72): SL003B_RS16835 (WP_013654068.1, 365 aa)
  iminosuccinate + dihydroxyacetone phosphate = quinolinate + phosphate + 2 H2O + H(+)
- NadC, Nicotinate-nucleotide pyrophosphorylase (COG0157; EC 2.4.2.19): SL003B_RS16845 (WP_013654070.1, 286 aa)
  nicotinate beta-D-ribonucleotide + CO2 + diphosphate = quinolinate + 5-phospho-alpha-D-ribose 1-diphosphate + 2 H(+)
- NadD, Nicotinate mononucleotide adenylyltransferase (COG1057; EC 2.7.7.18): SL003B_RS20940 (WP_013654866.1, 198 aa)
  nicotinate beta-D-ribonucleotide + ATP + H(+) = deamido-NAD(+) + diphosphate
- NadE, NAD+ synthase (COG0171; EC 6.3.1.5): SL003B_RS13845 (WP_013653485.1, 562 aa)
  deamido-NAD(+) + NH4(+) + ATP = AMP + diphosphate + NAD(+) + H(+)
- PncC, Nicotinamide mononucleotide deamidase (COG1546; EC 3.5.1.42): SL003B_RS11685 (WP_013653051.1, 169 aa)
  beta-nicotinamide D-ribonucleotide + H2O = nicotinate beta-D-ribonucleotide + NH4(+)
Not found in this genome: PncB (COG1488), NadR (COG1056), NadR3 (COG3172)
